# L484_025451 targets (part 2 of 2)

Organism: Morus notabilis
Source: PlantRegMap
Method: promoter scan with the factor's binding motif, no further support

Genes with the motif in their promoter, continued:
L484_015928, L484_023346, L484_009756, L484_004396, L484_008038, L484_011270, L484_026003, L484_002691, L484_025225, L484_022107, L484_016924, L484_024922, L484_024240, L484_013548, L484_001986, L484_019805, L484_008002, L484_020826, L484_018413, L484_021428, L484_026077, L484_023366, L484_000768, L484_014685, L484_011227,
L484_016068, L484_007971, L484_025974, L484_016795, L484_002446, L484_014160, L484_027962, L484_010547, L484_003233, L484_024516, L484_024471, L484_015478, L484_009420, L484_023414, L484_000984, L484_024574, L484_014569, L484_024924, L484_001645, L484_021776, L484_009777, L484_007272, L484_002131, L484_011052, L484_019584,
L484_002604, L484_009056, L484_013103, L484_018248, L484_020246, L484_010115, L484_019808, L484_020180, L484_017524, L484_023820, L484_014817, L484_026299, L484_012416, L484_016387, L484_015775, L484_026547, L484_023083, L484_001844, L484_018775, L484_023091, L484_022991, L484_011337, L484_027001, L484_004564, L484_007359,
L484_010978, L484_019569, L484_024412, L484_021971, L484_014911, L484_004093, L484_027778, L484_016592, L484_005859, L484_011884, L484_003515, L484_024419, L484_008249, L484_022419, L484_024896, L484_001937, L484_016663, L484_011703, L484_003981, L484_012450, L484_000005, L484_016213, L484_018644, L484_022491, L484_017362,
L484_024882, L484_027502, L484_016843, L484_020179, L484_022472, L484_005651, L484_003454, L484_023956, L484_000877, L484_021798, L484_013118, L484_023622, L484_000369, L484_005561, L484_023190, L484_016035, L484_021242, L484_025216, L484_014898, L484_008230, L484_002457, L484_026361, L484_010415, L484_015178, L484_027691,
L484_014619, L484_022784, L484_022697, L484_023294, L484_017093, L484_004068, L484_022711, L484_021981, L484_025003, L484_003260, L484_010266, L484_016383, Transposon, L484_002573, L484_012542, 60S, L484_004111, Deoxyribodipyrimidine, L484_001013, L484_001588, L484_004461, L484_005397, L484_025676, L484_016887, L484_008335,
L484_025370, L484_024182, L484_027270, L484_000642, L484_014398, L484_019509, L484_011999, L484_006073, L484_019358, L484_008463, L484_010315, L484_005668, L484_003225, L484_010291, L484_023807, L484_007295, L484_000643, L484_012288, L484_002149, L484_020511, L484_016690, L484_018009, L484_018134, L484_002494, L484_007322,
L484_000463, L484_007544, L484_024162, L484_011616, L484_000407, L484_023007, L484_010841, L484_007774, L484_021351, L484_000204, L484_008451, L484_022799, L484_003961, L484_020852, L484_025286, L484_025869, L484_018613, L484_018000, L484_014680, L484_019763, L484_022110, L484_026089, L484_002516, L484_000347, L484_020127,
L484_026154, L484_009297, L484_017363, L484_005304, L484_003896, L484_001306, L484_014963, L484_005088, L484_000277, L484_002997, L484_008682, L484_003159, L484_015981, L484_016043, L484_010702, L484_007194, L484_013578, L484_024466, L484_015658, L484_021723, L484_026282, L484_006744, L484_020380, L484_023998, L484_003208,
L484_020494, L484_009505, L484_003238, L484_007614, L484_024830, L484_018052, L484_000006, L484_010453, L484_020013, L484_018057, L484_020735, L484_026678, L484_007417, L484_014956, L484_019662, L484_010798, L484_000822, L484_014780, L484_024591, L484_015635, L484_017775, L484_005584, L484_019963, L484_008947, L484_021761,
L484_002035, L484_011297, L484_027897, L484_021456, L484_007754, L484_000332, L484_004976, L484_001977, L484_005019, L484_013056, L484_027097, L484_020267, L484_023930, L484_024528, L484_011603, L484_006802, L484_015978, L484_019630, L484_002900, L484_021473, L484_023095, L484_001301, L484_018185, L484_003973, L484_017885,
L484_008881, L484_025858, L484_003660, L484_008758, L484_019977, L484_013508, L484_004644, L484_012851, L484_019781, L484_018253, L484_016641, L484_022502, L484_015725, L484_001892, L484_015608, L484_000762, L484_006379, L484_001377, L484_025717, L484_008223, L484_020038, L484_005025, L484_019664, L484_003076, L484_002531,
L484_026090, L484_024629, L484_000280, L484_015319, L484_011131, L484_020661, L484_013936, L484_019922, L484_005485, L484_000871, L484_017533, L484_016775, L484_000008, L484_003358, L484_026371, L484_002244, L484_001898, L484_020197, L484_016167, L484_017811, L484_020690, L484_012867, L484_017668, L484_016098, L484_007967,
L484_022133, L484_000459, L484_007463, L484_017593, L484_012729, L484_009717, L484_022872, L484_009638, L484_011170, L484_023449, L484_017491, L484_027475, L484_009109, L484_020125, L484_018040, L484_004782, L484_013589, L484_021871, L484_015152, L484_017659, L484_021254, L484_009185, L484_003718, L484_013666, L484_000967,
L484_011947, L484_016332, L484_025913, L484_007745, L484_012787, L484_002751, L484_011239, L484_003507, L484_011397, L484_009402, L484_013087, L484_001419, L484_020490, L484_021330, L484_020244, L484_007283, L484_009321, L484_025585, L484_000312, L484_010529, L484_020625, L484_014389, L484_026153, L484_012597, L484_005283,
L484_010154, L484_011493, L484_009942, L484_014109, L484_018552, L484_010430, L484_021682, L484_010979, L484_000649, L484_001886, L484_009640, L484_003509, L484_009249, L484_018560, L484_023981, L484_004486, L484_012082, L484_014272, L484_004971, L484_015123, L484_006871, L484_003089, L484_026097, L484_009002, L484_027562,
L484_013404, L484_025518, L484_026745, L484_002642, L484_000405, L484_013891, L484_015314, L484_025224, L484_014097, L484_008176, L484_027992, L484_017995, L484_007903, L484_017415, L484_025603, L484_002158, L484_018039, L484_016313, L484_008779, L484_006636, L484_019839, L484_024407, CDPK-related, L484_022325, L484_013181,
L484_024844, L484_017334, L484_006932, L484_011785, L484_002690, L484_020788, L484_007250, L484_005839, L484_004922, L484_012736, L484_018468, L484_000301, L484_016724, L484_021555, L484_020741, L484_019878, L484_026956, L484_012621, L484_019544, L484_014223, L484_003911, L484_007493, L484_008802, L484_023946, L484_003189,
L484_022864, L484_011437, L484_014658, L484_015100, L484_011651, L484_001066, L484_016914, L484_015907, L484_023365, L484_019955, L484_019176, L484_026777, L484_021104, L484_015282, L484_005292, L484_012780, L484_025708, L484_025040, L484_003624, L484_015662, L484_015294, L484_020071, L484_014700, L484_008953, L484_011952,
L484_014808, L484_023345, L484_020587, L484_007486, L484_000103, L484_009510, L484_006249, L484_026082, L484_017630, L484_024834, L484_023485, L484_007127, L484_014222, L484_003933, L484_013155, L484_014169, L484_008702, L484_019900, L484_010950, L484_018624, L484_022530, L484_019149, L484_017687, L484_006646, L484_004546,
L484_020808, L484_008404, L484_008651, L484_007284, L484_004462, L484_005157, L484_021837, L484_021414, L484_002050, L484_028044, L484_013219, L484_012987, L484_026452, L484_014716, L484_027640, L484_024725, L484_026636, L484_000097, L484_024983, L484_025932, L484_005318, L484_012501, L484_010347, L484_024090, L484_011710,
L484_015938, L484_009616, L484_023392, L484_013629, L484_018033, L484_018156, L484_013210, L484_001646, L484_021805, L484_002645, L484_006094, L484_015011, L484_005113, L484_005558, L484_017048, L484_026904, L484_017946, L484_021920, L484_025973, L484_027616, L484_007523, L484_024423, L484_002057, L484_023331, L484_009363,
L484_026874, L484_013865, L484_004913, L484_012305, L484_013022, L484_009883, L484_012122, L484_024122, L484_004495, L484_017974, L484_022941, L484_006916, L484_008954, L484_006828, L484_005499, L484_007041, L484_009641, L484_000810, L484_005123, L484_001184, L484_025956, L484_014530, L484_000467, L484_000044, L484_009048,
L484_003555, L484_006427, L484_012839, L484_018346, L484_018196, L484_015671, L484_011111, L484_025610, L484_006452, L484_012554, L484_023802, L484_017095, L484_008367, L484_022911, L484_025029, L484_021144, L484_003854, L484_027941, L484_007223, L484_019277, L484_011013, L484_019649, L484_022248, L484_014081, L484_010125,
L484_020743, L484_010000, L484_025830, L484_009224, L484_013355, L484_027154, L484_001145, L484_021782, L484_012875, L484_021280, L484_016007, L484_000757, L484_012111, L484_016040, L484_022622, L484_017352, L484_018994, L484_015541, L484_020821, L484_007216, L484_013934, L484_001702, L484_001314, L484_005689, L484_014467,
L484_010474, L484_010724, L484_007644, L484_018522, L484_006406, L484_019688, L484_010564, L484_010648, L484_025338, L484_024685, L484_004721, L484_009699, L484_012214, L484_008272, L484_027963, L484_022765, L484_024646, L484_012828, L484_022383, L484_023413, L484_006510, L484_003755, L484_015223, L484_024678, L484_023126,
L484_006631, L484_000645, L484_007867, L484_011551, L484_016484, L484_022510, L484_018694, L484_022585, L484_000487, L484_026119, L484_012533, L484_020360, L484_015519, L484_002679, L484_006096, L484_012830, L484_000528, L484_025980, L484_000570, L484_003548, L484_002590, L484_024767, L484_011004, L484_000327, L484_007347,
L484_021570, L484_003894, L484_012868, L484_022668, L484_010658, L484_000737, L484_002367, L484_024401, L484_024824, L484_001564, L484_003939, L484_024773, L484_027957, L484_007193, L484_012586, L484_002676, L484_015698, L484_002213, L484_027782, L484_022348, L484_005633, L484_008408, L484_005961, L484_004280, L484_027685,
L484_001105, L484_010155, L484_015989, L484_002351, L484_027208, L484_014907, L484_024772, L484_017833, L484_004530, L484_016399, L484_011983, L484_019478, L484_013737, L484_026120, L484_026369, L484_012331, L484_012657, L484_006807, L484_009051, L484_019867, L484_001045, L484_009771, L484_009231, L484_007581, L484_027007,
L484_001895, L484_023588, L484_008063, L484_005420, L484_024110, L484_011951, L484_003662, L484_016785, L484_024469, L484_000518, L484_011256, L484_003246, L484_007936, L484_021496, L484_005154, L484_004175, L484_013310, L484_020747, L484_011469, L484_019542, L484_006708, L484_013211, L484_020415, L484_013174, L484_006583,
L484_010416, L484_005715, L484_020949, L484_025339, L484_004598, L484_008669, L484_000941, L484_000075, L484_023356, L484_017283, L484_021924, L484_001961, L484_017075, L484_019683, L484_003356, L484_017097, L484_009703, L484_018995, L484_009223, L484_002487, L484_011384, L484_024097, L484_017940, L484_025736, L484_020460,
L484_019880, L484_024117, L484_014881, L484_011614, L484_024283, L484_020278, L484_015343, L484_012486, L484_014805, L484_001423, L484_006904, L484_027969, L484_003817, L484_012490, L484_011807, L484_013012, L484_021683, L484_024777, L484_004523, L484_002987, L484_006914, L484_015771, L484_017649, L484_024403, L484_022949,
L484_019586, L484_017235, L484_015393, L484_023642, L484_023480, L484_016012, L484_025527, L484_012629, L484_019765, L484_015031, L484_005814, L484_003943, L484_027822, L484_028047, L484_015342, L484_005573, L484_006891, L484_012061, L484_027081, L484_009595, L484_019030, L484_005073, L484_001036, L484_025246, L484_006103,
L484_027287, L484_018661, L484_003834, L484_026517, L484_004106, L484_027005, L484_011115, L484_027099, L484_021762, L484_027372, L484_008337, L484_009189, L484_025481, L484_012274, L484_021487, L484_027618, L484_004636, L484_003564, L484_018838, L484_018445, L484_027774, L484_001270, L484_025242, L484_007140, L484_025964,
L484_003885, L484_001540, L484_023927, L484_003540, L484_025902, L484_026134, L484_002783, L484_012294, L484_015050, L484_000876, L484_021910, L484_003595, L484_019489, L484_015306, L484_016557, L484_026406, L484_013183, L484_026320, L484_003084, L484_027709, L484_004427, L484_021434, L484_003085, L484_002491, L484_024770,
L484_009203, L484_010807, L484_019784, L484_000153, L484_010506, L484_002896, L484_025499, L484_012091, L484_021378, L484_019969, Splicing, L484_023861, L484_012431, L484_005275, L484_000156, L484_023926, L484_009800, L484_011688, L484_019055, L484_024858, L484_020438, L484_025294, L484_003053, L484_026060, L484_005046,
L484_001481, L484_017838, L484_013726, L484_005030, L484_012211, L484_003081, L484_009044, L484_022190, L484_009318, L484_011896, L484_005737, L484_024069, L484_019325, L484_023648, L484_002051, L484_011363, L484_005236, L484_004687, L484_010634, L484_026726, L484_025525, L484_005389, L484_014082, L484_023313, L484_010129,
L484_020042, L484_006066, L484_015394, L484_019789, L484_003694, L484_027278, L484_007757, L484_004201, L484_023794, L484_008073, L484_000298, L484_005367, L484_027569, L484_001168, L484_021180, L484_007169, L484_007999, L484_020921, L484_002914, L484_024750, L484_020264, L484_005940, L484_012974, L484_001914, L484_000637,
L484_010440, L484_011303, L484_011591, L484_004172, L484_013416, L484_019431, L484_013458, L484_015576, L484_000696, L484_026787, L484_025442, L484_015498, L484_014792, L484_016435, L484_025686, L484_009556, L484_014382, L484_005848, L484_006729, L484_001246, L484_011510, L484_009306, L484_000001, L484_006999, L484_001362,
L484_024730, L484_010816, L484_020003, L484_028088, L484_002683, L484_008891, L484_007825, L484_018779, L484_026399, L484_023515, L484_019413, L484_024863, L484_013748, L484_008017, L484_007592, L484_009738, L484_001260, L484_001747, L484_006779, L484_012612, L484_010966, L484_023227, L484_010805, L484_001891, L484_001220,
L484_007490, L484_011024, L484_001316, L484_012387, L484_018451, L484_006868, L484_019693, L484_002902, L484_028048, L484_007464, L484_014870, L484_001857, L484_026526, L484_010723, L484_016329, L484_001943, L484_009789, L484_011279, L484_024241, L484_024938, L484_020818, L484_026142, L484_020812, L484_018881, L484_022683,
L484_026836, L484_002519, L484_024550, L484_012291, L484_016582, L484_006796, L484_015783, L484_023700, L484_009039, L484_014771, L484_013102, L484_013991, L484_024665, L484_026479, L484_013688, L484_012898, L484_022630, L484_002771, L484_004438, L484_020675, L484_013981, L484_004160, L484_006651, L484_022213, L484_024214,
L484_024597, L484_007057, L484_012060, L484_011140, L484_010856, L484_007966, L484_007196, L484_003831, L484_027112, L484_002671, L484_003932, L484_009688, L484_021244, L484_003935, L484_027538, L484_008255, L484_022385, L484_024576, L484_000656, L484_012182, L484_027315, L484_013320, L484_008407, L484_003056, L484_024537,
L484_007564, L484_023462, L484_025575, L484_019235, L484_015618, L484_007547, L484_016235, L484_010734, L484_019817, L484_002288, L484_002978, L484_002004, L484_006485, L484_007730, L484_027170, L484_003917, L484_014550, L484_000146, L484_006674, L484_026660, L484_027658, L484_011904, L484_015955, L484_009384, L484_009768,
L484_013349, L484_020160, L484_002197, L484_003167, L484_015185, L484_011039, L484_003303, L484_010412, L484_012356, L484_012276, L484_017107, L484_025939, L484_023738, L484_001841, L484_004086, L484_009134, L484_001643, L484_003014, L484_020441, L484_014499, L484_016428, L484_009305, L484_027199, L484_025782, L484_020598,
L484_013978, L484_007080, L484_024381, L484_024273, L484_012684, L484_010961, L484_015030, L484_003849, L484_019013, L484_022700, L484_005902, L484_014555, L484_003196, L484_023492, L484_023236, L484_025352, L484_014811, L484_009446, L484_024622, L484_015919, L484_022237, L484_011809, L484_026151, L484_019679, L484_004197,
L484_012991, L484_007814, L484_005233, L484_016081, L484_005361, L484_018939, L484_022197, L484_022032, L484_004527, L484_019896, L484_008374, L484_020827, L484_011802, L484_017051, L484_021955, L484_007333, L484_004511, L484_023875, L484_008283, L484_024800, L484_002312, L484_020426, L484_011796, L484_006549, L484_000541,
L484_024808, L484_006775, L484_025107, L484_024912, L484_002842, L484_004398, L484_000408, L484_004191, L484_013937, L484_002293, L484_012475, L484_016374, L484_006487, L484_017882, Floral, L484_003549, L484_007050, L484_026358, L484_017335, L484_020920, L484_004617, L484_003862, L484_021943, L484_025836, L484_015388,
L484_008912, L484_012228, L484_005500, L484_027024, L484_003071, L484_017889, L484_008766, L484_001525, L484_005566, L484_009488, L484_001767, L484_008694, L484_018270, L484_003914, L484_011958, L484_022878, L484_008909, L484_026771, L484_001170, L484_017310, L484_002068, L484_025800, L484_017098, L484_006920, L484_017350,
L484_019464, L484_005013, L484_021784, L484_024807, L484_006393, L484_013831, L484_001974, L484_005203, L484_022919, L484_002373, L484_009912, L484_010054, L484_021887, L484_010885, L484_013296, Serine/threonine-protein, L484_003802, L484_024563, L484_004205, L484_021004, L484_020005, L484_002174, L484_006129, L484_005126, L484_022767,
L484_003054, L484_002055, L484_019646, L484_021569, L484_004608, L484_019091, L484_019355, L484_010539, L484_010422, L484_017267, L484_024374, L484_005518, L484_016779, L484_003270, L484_022702, L484_002975, L484_008400, L484_016609, L484_009684, L484_015470, L484_013154, L484_020846, L484_015884, L484_020570, L484_011075,
L484_013313, L484_014806, L484_022736, L484_001628, L484_009569, L484_021433, L484_009161, Cytochrome, L484_012326, L484_023784, L484_009387, L484_004724, L484_022432, L484_026493, L484_011487, L484_009230, L484_001321, L484_021075, L484_007764, L484_007058, L484_010298, L484_022610, L484_000291, L484_024541, L484_009080,
L484_024813, L484_013552, L484_009114, L484_018740, L484_002753, L484_023329, L484_022115, L484_012632, L484_026013, L484_018884, L484_002476, L484_023360, L484_022015, L484_022647, L484_010546, L484_001666, L484_024496, L484_000677, L484_012844, L484_025778, L484_005300, L484_005134, L484_009878, L484_016293, L484_010331,
L484_016053, L484_021938, L484_012988, L484_009115, L484_009193, L484_004703, L484_017949, L484_023025, L484_012567, L484_008574, L484_006056, L484_003446, L484_016141, L484_016151, L484_003657, L484_028058, L484_003179, L484_025448, Receptor-like, L484_023687, L484_003194, L484_022554, L484_004128, L484_012006, L484_025185,
L484_009279, L484_026683, L484_001571, L484_025251, L484_025304, L484_026167, L484_008904, L484_005402, L484_013910, L484_014932, L484_017849, L484_006622, L484_004492, L484_012503, L484_011347, L484_021341, L484_006023, L484_016380, L484_001001, L484_008039, L484_008645, L484_012010, L484_017023, L484_027534, L484_026574,
L484_001575, L484_007488, L484_005246, L484_005363, L484_020470, L484_001980, L484_000447, L484_018135, L484_017643, L484_027151, L484_024135, L484_003351, L484_003077, Transcription, L484_007217, L484_016482, L484_017645, L484_001181, L484_018886, L484_008917, L484_023752, L484_022182, L484_015146, L484_008982, L484_013505,
L484_006234, L484_014638, L484_003068, L484_023064, L484_017718, L484_026212, L484_010575, L484_000563, L484_023997, L484_021581, L484_000259, L484_026382, L484_022163, L484_003211, L484_023201, L484_002852, L484_015179, L484_005359, L484_026905, L484_009739, L484_011596, L484_010124, L484_014568, L484_001234, L484_022769,
L484_024180, L484_025232, L484_001449, L484_026363, L484_024309, L484_024664, L484_013438, L484_008596, L484_026266, L484_013682, L484_027365, L484_025532, L484_027065, L484_007684, L484_026884, L484_021708, L484_024585, L484_024144, L484_010296, L484_020405, L484_011499, L484_004445, L484_022454, L484_011827, L484_024776,
L484_000317, L484_010407, L484_010316, L484_025784, L484_026311, L484_010007, L484_024660, L484_013051, L484_010690, L484_012916, L484_014120, L484_019576, L484_000483, L484_005245, L484_014519, L484_006414, L484_025838, L484_004320, L484_009693, L484_006281, L484_006340, L484_000604, L484_004986, L484_005686, L484_014868,
L484_009845, L484_010771, L484_020637, L484_025445, L484_021750, L484_006724, L484_019197, L484_023233, L484_012711, L484_001248, L484_004038, L484_004820, L484_013806, L484_024548, Protein, L484_003708, L484_000386, L484_001832, L484_022073, L484_021339, L484_009587, L484_026351, L484_023772, L484_013253, L484_019127,
L484_003825, L484_023342, L484_021218, L484_024940, L484_024205, L484_020178, L484_020187, L484_025418, L484_002636, L484_026237, L484_003563, L484_008806, L484_022211, L484_021685, L484_010131, L484_020507, L484_011722, L484_007386, L484_020209, L484_019304, L484_000286, L484_020345, L484_000583, L484_007975, L484_017137,
L484_025947, L484_002658, L484_026933, L484_018150, L484_019170, L484_022188, L484_023006, L484_016922, L484_025316, L484_010323, L484_019551, L484_018909, L484_006918, L484_004387, L484_011714, L484_004488, L484_003978, L484_019825, L484_025652, L484_010417, L484_006434, L484_010779, L484_005690, L484_026523, L484_016722,
L484_022222, L484_004868, L484_002428, L484_016067, L484_005306, L484_003723, L484_022581, L484_000300, L484_022797, L484_021930, L484_024694, L484_015229, L484_013635, L484_000036, L484_007227, L484_008394, L484_014804, L484_021443, L484_011171, L484_026286, L484_025358, L484_021803, L484_004483, L484_021890, L484_009630,
L484_012943, L484_008473, L484_000446, L484_003483, L484_023904, L484_022547, L484_024368, L484_000514, L484_007077, L484_014888, L484_010322, L484_024238, L484_000931, L484_011866, L484_015025, L484_028090, L484_008876, L484_001142, L484_004457, L484_001562, L484_004127, L484_012424, L484_003100, L484_003857, L484_024911,
L484_004311, L484_017330, L484_011368, L484_002710, L484_020761, L484_010399, L484_003494, L484_016143, L484_005576, L484_012939, L484_008818, L484_003772, L484_011100, L484_013792, L484_013563, L484_013716, L484_006189, L484_018271, L484_009729, L484_002388, L484_015906, L484_011021, L484_023120, L484_024875, L484_006791,
L484_009524, L484_002315, L484_014185, L484_020431, L484_010077, L484_012528, L484_014055, L484_022193, L484_027218, L484_004269, L484_026111, L484_019603, L484_007052, L484_006055, L484_010633, L484_024445, L484_017259, L484_017494, L484_019928, L484_026305, L484_023755, L484_027135, L484_018669, L484_026576, L484_003506,
L484_028038, L484_027105, L484_008339, L484_015976, L484_004825, L484_018335, L484_019241, L484_013182, L484_026428, L484_012477, L484_005914, L484_004442, L484_001555, L484_026647, L484_012147, L484_002269, L484_011291, L484_008210, L484_020425, L484_011228, L484_025797, L484_018632, L484_005215, L484_013715, L484_006177,
L484_021173, L484_017915, L484_019419, L484_001112, L484_005086, L484_003903, L484_004006, L484_027483, L484_010479, L484_006663, L484_003325, L484_024103, L484_000477, L484_011246, L484_000819, L484_000808, L484_005401, L484_002377, L484_013364, L484_002147, L484_020618, L484_013283, L484_011536, L484_025807, L484_006778,
L484_012948, L484_012321, L484_022597, L484_021329, L484_014812, L484_013902, L484_017953, L484_025938, L484_005146, L484_005413, L484_005446, L484_002511, L484_020343, L484_025751, L484_009079, L484_001158, L484_017626, L484_009200, L484_026605, L484_023749, L484_027272, L484_023533, L484_015864, L484_018369, L484_015057,
L484_005767, L484_011901, L484_019433, L484_025324, L484_025449, L484_014050, L484_017708, L484_005723, L484_019830, L484_024788, L484_012382, L484_003070, L484_000547, L484_027831, L484_005278, L484_000375, L484_025713, L484_017234, L484_001221, L484_018810, L484_026908, L484_000383, L484_017372, L484_011598, L484_001589,
L484_009644, L484_025627, L484_027846, L484_000088, L484_009175, L484_001527, L484_027628, L484_026616, L484_015830, L484_023964, L484_008898, L484_027869, L484_001941, L484_004559, L484_001441, L484_016321, L484_012575, L484_006124, L484_008847, L484_009607, L484_009355, L484_023437, L484_005342, L484_001379, L484_011659,
L484_008505, L484_010659, L484_024086, L484_015797, L484_012655, L484_014385, L484_009389, L484_022743, L484_025007, L484_024851, L484_001432, L484_007738, L484_012538, L484_001375, L484_003784, L484_003845, L484_016834, L484_006694, L484_011992, L484_020948, L484_014083, L484_007056, L484_022264, L484_006664, L484_009397,
L484_024356, L484_023561, L484_002942, L484_026344, L484_008184, L484_016140, L484_013895, L484_009694, L484_022362, L484_005783, L484_008730, L484_005603, L484_005262, L484_025760, L484_015165, L484_011414, L484_009945, L484_022121, L484_006311, L484_015459, L484_000182, L484_016607, L484_007200, L484_002713, L484_005928,
L484_025361, L484_004552, L484_018610, L484_025916, L484_020457, L484_010968, L484_010804, L484_020386, L484_011848, L484_024737, L484_013060, L484_002977, L484_010843, L484_027556, L484_004043, L484_002343, L484_004238, L484_000120, L484_019686, L484_026098, L484_014208, L484_022455, L484_010473, L484_000349, L484_011841,
L484_012460, L484_000441, L484_025353, L484_011941, L484_023634, L484_011957, L484_015356, L484_011133, L484_010617, L484_004962, L484_025156, L484_013904, L484_006300, L484_001875, L484_018872, L484_002921, L484_005398, L484_024257, L484_004343, L484_026383, L484_022587, L484_021429, L484_025927, L484_020558, L484_017475,
L484_001657, L484_027286, L484_026760, L484_015033, L484_005145, L484_007168, L484_005832, L484_000089, L484_000191, L484_020379, L484_024932, L484_014251, L484_024271, L484_011955, L484_007748, L484_015520, L484_001593, L484_005320, L484_009416, L484_003841, L484_024768, L484_023107, L484_010524, L484_021940, L484_008937,
L484_002188, L484_000731, L484_014270, L484_003067, L484_005031, L484_007911, L484_009077, L484_028100, L484_017007, L484_015846, L484_008106, L484_008064, L484_010223, L484_016975, L484_006963, L484_009078, L484_014250, L484_022519, L484_007808, L484_015079, L484_023690, L484_001425, L484_002686, L484_006570, L484_022937,
L484_012140, L484_019154, L484_021474, L484_021195, L484_025094, L484_009343, L484_028060, L484_026534, L484_013128, L484_015280, L484_023943, L484_007927, L484_026424, L484_007753, L484_013114, L484_017478, L484_026278, L484_004610, L484_004350, L484_014158, L484_025135, L484_014292, L484_018807, L484_013003, L484_008589,
L484_023490, L484_007735, L484_020459, L484_017411, L484_022575, L484_002346, L484_024555, L484_019919, L484_027823, L484_021369, L484_024619, L484_001698, L484_013251, L484_011123, L484_015665, L484_000929, L484_007474, L484_007855, L484_013006, L484_007917, L484_011568, L484_003581, L484_008376, L484_004694, L484_008179,
L484_008112, L484_010488, L484_023300, L484_028005, L484_019864, L484_010480, L484_025325, L484_013247, L484_003700, L484_007047, L484_018973, L484_012128, L484_024201, L484_023248, L484_002608, L484_009962, L484_026724, L484_002667, L484_016356, L484_026603, L484_025405, L484_000082, L484_012620, L484_014101, L484_013989,
L484_027219, L484_013602, L484_005624, L484_024837, L484_015462, L484_014554, L484_012205, L484_006530, L484_015850, L484_008447, L484_015466, L484_001907, L484_000228, L484_010678, L484_014001, L484_000283, L484_009775, L484_016432, L484_002572, L484_021972, L484_017828, L484_016815, L484_024503, L484_015641, L484_005867,
L484_011824, L484_008601, L484_014330, L484_004085, L484_026665, L484_016390, L484_019766, L484_012602, L484_002927, L484_017204, L484_008190, L484_023873, L484_004865, L484_013236, L484_022640, L484_006837, L484_026798, L484_009336, L484_001177, L484_021271, L484_021565, L484_017939, L484_009160, L484_027179, L484_012260,
L484_023145, L484_022322, L484_000577, L484_017739, L484_014286, L484_012546, L484_020890, L484_016191, L484_015631, L484_006582, L484_018907, L484_006451, L484_013733, L484_016868, L484_004487, L484_019281, L484_014493, L484_000805, L484_023699, L484_011381, L484_002993, L484_028101, L484_025520, L484_004417, L484_018577,
L484_027496, L484_015267, L484_008538, L484_006243, L484_006012, L484_008773, L484_002913, L484_000110, L484_005147, L484_012008, L484_022912, L484_011687, L484_013543, L484_020397, L484_004384, L484_001658, L484_025125, L484_004985, L484_007561, L484_014807, L484_010292, L484_019533, L484_028085, L484_007772, L484_009709,
L484_002058, L484_005002, L484_004725, L484_023902, L484_001506, L484_019133, L484_012238, L484_007572, L484_011240, L484_007664, L484_026614, L484_022914, L484_003031, L484_026066, L484_027003, L484_018808, L484_008175, L484_008504, L484_012296, L484_008578, L484_006165, L484_025268, L484_020103, L484_010249, L484_014512,
L484_026049, L484_005339, L484_020919, L484_015458, L484_018968, L484_011480, L484_011072, L484_014535, L484_026294, L484_020722, L484_005695, L484_012756, L484_013081, L484_017717, L484_015186, L484_023073, L484_007580, L484_016373, L484_013918, L484_005000, L484_018136, L484_006883, L484_003830, L484_003709, L484_014810,
L484_019925, L484_015841, L484_025133, L484_019209, L484_000199, L484_015004, L484_021732, L484_000115, L484_008502, L484_009582, L484_007394, L484_006048, L484_021752, L484_025707, L484_020260, L484_012442, L484_014119, L484_003722, L484_001073, L484_018194, L484_007286, L484_021863, L484_017961, L484_022625, L484_002432,
L484_014399, L484_026867, L484_007213, L484_004469, L484_027885, L484_023787, L484_019770, L484_017487, L484_026644, L484_023429, L484_026641, L484_026419, L484_004263, L484_027116, L484_006776, L484_026545, L484_011215, L484_009202, L484_022026, Acidic, L484_027554, L484_023932, L484_011090, L484_010628, L484_020414,
L484_027855, L484_016218, L484_014254, L484_022412, L484_015000, L484_000451, L484_010934, L484_019272, L484_003165, L484_020848, L484_019002, L484_009211, L484_022875, L484_007816, L484_003931, L484_021512, L484_012195, L484_019227, L484_025179, L484_020500, L484_020352, L484_020144, L484_013853, L484_010093, L484_026795,
L484_019184, L484_022328, L484_027430, L484_006893, L484_008815, L484_009112, L484_005697, L484_002253, L484_010228, L484_024036, L484_006226, L484_001020, L484_023143, L484_026036, L484_002758, L484_007721, L484_026670, L484_004367, L484_001068, L484_005352, L484_013134, L484_020995, L484_000506, L484_018343, L484_017561,
L484_025612, L484_010551, L484_018129, L484_027266, L484_022364, L484_012649, L484_013069, L484_017567, L484_021074, L484_025581, L484_020868, L484_000556, L484_027215, L484_013428, L484_007659, L484_024746, L484_017431, L484_019037, L484_022058, L484_021216, L484_013198, L484_011114, L484_010227, L484_025477, L484_003550,
L484_001751, L484_002307, L484_014547, L484_002930, L484_022778, L484_018044
